MapMan bin: Photosynthesis > photophosphorylation > photosystem I > LHC-I complex > component LHCa4
Species: Dioscorea dumetorum
Database: MapMan bin assignment (PLAZA 5.0)
Identifier: 1.1.4.1.4
Parent bin: Photosynthesis > photophosphorylation > photosystem I > LHC-I complex

Genes assigned to this bin (2):
- DDU049G0379
- DDU051G0026
